Pathway: Pantothenate and CoA biosynthesis - Planococcus liqunii
KEGG pathway pliq00770
Organism: Planococcus liqunii (Prokaryotes > Bacteria > Bacilli > Planococcus)
The steps and any description are KEGG's general ones. This genome's genes are matched to them by orthology.
Only part of this genome's gene assignments is listed here.
Class: Metabolism > Metabolism of cofactors and vitamins

[Pantothenate biosynthesis, valine/L-aspartate => pantothenate (module M00119, complete in this genome)]
(1) L-Valine <=> 3-Methyl-2-oxobutanoic acid. L-Valine + 2-Oxoglutarate <=> 3-Methyl-2-oxobutanoic acid + L-Glutamate (R01214, EC 2.6.1.42). Catalysed by branched-chain amino acid aminotransferase: ilvE (QWY22_00630), QWY22_14905, QWY22_19030.
(2) 3-Methyl-2-oxobutanoic acid => 2-Dehydropantoate. 5,10-Methylenetetrahydrofolate + 3-Methyl-2-oxobutanoic acid + H2O <=> Tetrahydrofolate + 2-Dehydropantoate (R01226, EC 2.1.2.11). Catalysed by 3-methyl-2-oxobutanoate hydroxymethyltransferase: panB (QWY22_18720).
(3) 2-Dehydropantoate <=> (R)-Pantoate. (R)-Pantoate + NADP+ <=> 2-Dehydropantoate + NADPH + H+ (R02472, EC 1.1.1.169). Catalysed by 2-dehydropantoate 2-reductase: QWY22_13085, QWY22_18510.
(4) New starting compound: L-Aspartate => beta-Alanine. L-Aspartate <=> beta-Alanine + CO2 (R00489, EC 4.1.1.11). Catalysed by aspartate 1-decarboxylase: QWY22_11805.
(5) (R)-Pantoate + beta-Alanine => Pantothenate. ATP + (R)-Pantoate + beta-Alanine <=> AMP + Diphosphate + Pantothenate (R02473, EC 6.3.2.1). Catalysed by pantoate--beta-alanine ligase: panC (QWY22_11810).

[Coenzyme A biosynthesis, pantothenate => CoA (module M00120, complete in this genome)]
(1) Pantothenate => D-4'-Phosphopantothenate. ATP + Pantothenate <=> ADP + D-4'-Phosphopantothenate (R03018, EC 2.7.1.33). Catalysed by type III pantothenate kinase: QWY22_00350; type II pantothenate kinase: coaW (QWY22_01440).
(2) D-4'-Phosphopantothenate => (R)-4'-Phosphopantothenoyl-L-cysteine. CTP + D-4'-Phosphopantothenate + L-Cysteine <=> CMP + Diphosphate + (R)-4'-Phosphopantothenoyl-L-cysteine (R04231, EC 6.3.2.5). Catalysed by phosphopantothenoylcysteine decarboxylase / phosphopantothenate---cysteine ligase: coaBC (QWY22_12855).
(3) (R)-4'-Phosphopantothenoyl-L-cysteine => Pantetheine 4'-phosphate. (R)-4'-Phosphopantothenoyl-L-cysteine <=> Pantetheine 4'-phosphate + CO2 (R03269, EC 4.1.1.36). Catalysed by phosphopantothenoylcysteine decarboxylase / phosphopantothenate---cysteine ligase: coaBC.
(4) Pantetheine 4'-phosphate <=> Dephospho-CoA. ATP + Pantetheine 4'-phosphate <=> Diphosphate + Dephospho-CoA (R03035, EC 2.7.7.3). Catalysed by pantetheine-phosphate adenylyltransferase: coaD (QWY22_13130).
(5) Dephospho-CoA => CoA. ATP + Dephospho-CoA <=> ADP + CoA (R00130, EC 2.7.1.24). Catalysed by dephospho-CoA kinase: coaE (QWY22_07390).

[Further reactions]
3-Aminopropanal => beta-Alanine. 3-Aminopropanal + NAD+ + H2O <=> beta-Alanine + NADH + H+ (R00904, EC 1.2.1.3). Catalysed by aldehyde dehydrogenase (NAD+): QWY22_03880, QWY22_13570.
CoA + Apo-[acyl-carrier protein] => Acyl-carrier protein + Adenosine 3',5'-bisphosphate. CoA + Apo-[acyl-carrier protein] <=> Adenosine 3',5'-bisphosphate + Acyl-carrier protein (R01625, EC 2.7.8.7). Catalysed by holo-[acyl-carrier protein] synthase: acpS (QWY22_02815).
Pyruvate => (S)-2-Acetolactate. (S)-2-Acetolactate + CO2 <=> 2 Pyruvate (R00226, EC 2.2.1.6). Catalysed by acetolactate synthase I/II/III large subunit: ilvB (QWY22_00635), QWY22_03340; acetolactate synthase I/III small subunit: ilvN (QWY22_00640).
(S)-2-Acetolactate => (R)-2,3-Dihydroxy-3-methylbutanoate. (R)-2,3-Dihydroxy-3-methylbutanoate + NADP+ <=> (S)-2-Acetolactate + NADPH + H+ (R04439, EC 1.1.1.86). Catalysed by ketol-acid reductoisomerase: ilvC (QWY22_00645).
(R)-2,3-Dihydroxy-3-methylbutanoate => 3-Methyl-2-oxobutanoic acid. (R)-2,3-Dihydroxy-3-methylbutanoate <=> 3-Methyl-2-oxobutanoic acid + H2O (R04441, EC 4.2.1.9). Catalysed by dihydroxy-acid dehydratase: ilvD (QWY22_04950).
3-Ureidopropionate => beta-Alanine. 3-Ureidopropionate + H2O <=> beta-Alanine + CO2 + Ammonia (R00905, EC 3.5.1.6). Catalysed by beta-ureidopropionase / N-carbamoyl-L-amino-acid hydrolase: QWY22_14075.
Pantetheine => Pantetheine 4'-phosphate. ATP + Pantetheine <=> ADP + Pantetheine 4'-phosphate (R02971, EC 2.7.1.33). Catalysed by type III pantothenate kinase: QWY22_00350; type II pantothenate kinase: coaW.
N-((R)-Pantothenoyl)-L-cysteine => (R)-4'-Phosphopantothenoyl-L-cysteine. ATP + N-((R)-Pantothenoyl)-L-cysteine <=> ADP + (R)-4'-Phosphopantothenoyl-L-cysteine (R04391, EC 2.7.1.33). Catalysed by type III pantothenate kinase: QWY22_00350; type II pantothenate kinase: coaW.

[Modules complete in this genome]
Valine/isoleucine biosynthesis, pyruvate => valine / 2-oxobutanoate => isoleucine (M00019)
Pantothenate biosynthesis, valine/L-aspartate => pantothenate (M00119)
Coenzyme A biosynthesis, pantothenate => CoA (M00120)
